EMBL GEMs Marinobacter subterrani JG233: Folate biosynthesis
Organism: Marinobacter subterrani JG233
3 reactions and 2 genes.
The model file names no subsystems; reactions are grouped by the subsystem or pathway that their identifiers have in BiGG, VMH, KEGG or MetaCyc, so a group may be only a fragment of its pathway.

1. Dihydroneopterin aldolase (DHNPA_1)
   Dihydroneopterin => Glycolaldehyde + 2 Amino 4 hydroxy 6 hydroxymethyl 7 8 dihydropteridine  (cytosol)

2. Dihydropteroate synthase (DHPS)
   4-Aminobenzoate + 2 Amino 4 hydroxy 6 hydroxymethyl 7 8 dihydropteridine => Dihydropteroate + H2O  (cytosol)
   Genes: WP_048496349.1

3. PABB, EC 2.6.1.85
   Chorismate + Ammonium => 4-amino-4-deoxychorismate + H2O  (cytosol)
   Genes: WP_048494746.1

Genes: WP_048496349.1, WP_048494746.1